L-methionine biosynthesis via de novo pathway in Caballeronia humi

Class: Amino-acid biosynthesis. Proteins placed by automatic annotation (unreviewed entries).

Sub-pathway: L-homoserine from L-aspartate
Step 1 of 3: aspartate kinase (EC 2.7.2.4). Genes: AWB65_02778 (A0A158H0S4)
  L-aspartate + ATP = 4-phospho-L-aspartate + ADP [RHEA:23776]
Step 2 of 3: aspartate-semialdehyde dehydrogenase (EC 1.2.1.11). Genes: asd (AWB65_05825, A0A158J3W9)
  L-aspartate 4-semialdehyde + phosphate + NADP(+) = 4-phospho-L-aspartate + NADPH + H(+) [RHEA:24284]

Sub-pathway: O-succinyl-L-homoserine from L-homoserine
Step 1 of 1: homoserine O-succinyltransferase (EC 2.3.1.46). Genes: metXS (AWB65_01915, A0A158GEI4)
  L-homoserine + succinyl-CoA = O-succinyl-L-homoserine + CoA [RHEA:22008]

Sub-pathway: L-homocysteine from O-succinyl-L-homoserine
Step 1 of 1. Genes: metZ (AWB65_05812, A0A158J390)
  O-succinyl-L-homoserine + hydrogen sulfide = L-homocysteine + succinate [RHEA:27826]

Sub-pathway: L-methionine from L-homocysteine (MetH route)
Step 1 of 1: methionine synthase (EC 2.1.1.13). Genes: AWB65_00554 (A0A158F450)
  (6S)-5-methyl-5,6,7,8-tetrahydrofolate + L-homocysteine = (6S)-5,6,7,8-tetrahydrofolate + L-methionine [RHEA:11172]

Not placed at a step:
Other members. Genes: AWB65_03430 (A0A158HLC1)
